EMBL GEMs Massiliomicrobiota timonensis An13: Citric Acid Cycle
Organism: Massiliomicrobiota timonensis An13
7 reactions and 6 genes.
The model file names no subsystems; reactions are grouped by the subsystem or pathway that their identifiers have in BiGG, VMH, KEGG or MetaCyc, so a group may be only a fragment of its pathway.

1. Fumarase, EC 4.2.1.2
   Fumarate + H2O <-> L-Malate  (cytosol)
   Genes: WP_087358186.1 and WP_087358187.1

2. Malate dehydrogenase, EC 1.1.1.37
   L-Malate + NAD+ <-> H+ + NADH + Oxaloacetate  (cytosol)
   Genes: WP_087356940.1

3. Citrate synthase, EC 2.3.3.3
   Acetyl-CoA + H2O + Oxaloacetate -> Citrate + CoA + H+  (cytosol)
   Genes: WP_087358901.1

4. Aconitase, EC 4.2.1.3
   Citrate <-> Isocitrate  (cytosol)
   Genes: WP_087359276.1

5. Aconitase (half-reaction B, Isocitrate hydro-lyase), EC 4.2.1.3
   Cis-Aconitate + H2O <-> Isocitrate  (cytosol)
   Genes: WP_087359276.1

6. Aconitase (half-reaction A, Citrate hydro-lyase), EC 4.2.1.3
   Citrate <-> Cis-Aconitate + H2O  (cytosol)
   Genes: WP_087359276.1

7. Succinate dehydrogenase, EC 1.3.5.1
   FADH2 + Fumarate -> FAD + Succinate  (cytosol)
   Genes: WP_087357184.1

Genes: WP_087359276.1, WP_087358901.1, WP_087358186.1, WP_087358187.1, WP_087356940.1, WP_087357184.1